Spermidine biosynthesis in Saccharothrix ecbatanensis

Class: Amine and polyamine biosynthesis. Proteins placed by automatic annotation (unreviewed entries).

Sub-pathway: spermidine from putrescine
Step 1 of 1: spermidine synthase (EC 2.5.1.16). Genes: speE (F4560_004790, A0A7W9HMH3)
  S-adenosyl 3-(methylsulfanyl)propylamine + putrescine = S-methyl-5'-thioadenosine + spermidine + H(+) [RHEA:12721]
